EMBL GEMs Sulfurospirillum deleyianum DSM 6946: Membrane Lipid Metabolism
Organism: Sulfurospirillum deleyianum DSM 6946
30 reactions and 11 genes.
The model file names no subsystems; reactions are grouped by the subsystem or pathway that their identifiers have in BiGG, VMH, KEGG or MetaCyc, so a group may be only a fragment of its pathway.

reaction | equation | compartment | EC | gene rule | PMID
ACACT1r: Acetyl-CoA C-acetyltransferase | 2 Acetyl-CoA <-> Acetoacetyl-CoA + CoA | cytosol | 2.3.1.9 | - | -
ACACT6r: Acetyl-CoA C-acyltransferase (dodecanoyl-CoA) (r) | Acetyl-CoA + Dodecanoyl-CoA (n-C12:0CoA) <-> 3-Oxotetradecanoyl-CoA + CoA | cytosol | 2.3.1.9 | - | -
ACCOAC: Acetyl-CoA carboxylase | Acetyl-CoA + ATP + Bicarbonate -> ADP + H+ + Malonyl-CoA + Phosphate | cytosol | 6.4.1.2 | - | -
MCOATA: Malonyl-CoA-ACP transacylase | Acyl carrier protein + Malonyl-CoA <-> CoA + Malonyl-[acyl-carrier protein] | cytosol | 2.3.1.86 | WP_012856328.1 | -
C140SN: Fatty acid biosynthesis (n-C14:0) | Acetoacetyl-ACP + 17 H+ + 5 Malonyl-[acyl-carrier protein] + 12 NADPH -> 5 Acyl carrier protein + 5 CO2 + 6 H2O + Myristoyl-ACP (n-C14:0ACP) + 12 NADP+ | cytosol | - | WP_012855988.1 and WP_012856227.1 and WP_012857598.1 and WP_012857600.1 | -
ACOATA: Acetyl-CoA ACP transacylase | Acyl carrier protein + Acetyl-CoA <-> Acetyl-ACP + CoA | cytosol | 2.3.1.86 | WP_012856033.1 or WP_012857867.1 or (WP_012857599.1 and WP_012857875.1) | -
KAS14: Beta-ketoacyl-ACP synthase | Acetyl-ACP + H+ + Malonyl-[acyl-carrier protein] -> Acyl carrier protein + Acetoacetyl-ACP + CO2 | cytosol | 2.3.1.86 | WP_012857598.1 or WP_012857867.1 or WP_012857880.1 | -
C160SN: Fatty acid biosynthesis (n-C16:0) | Acetoacetyl-ACP + 20 H+ + 6 Malonyl-[acyl-carrier protein] + 14 NADPH -> 6 Acyl carrier protein + 6 CO2 + 7 H2O + 14 NADP+ + Palmitoyl-ACP (n-C16:0ACP) | cytosol | - | WP_012855988.1 and WP_012856227.1 and WP_012857598.1 and WP_012857600.1 | -
C181SN: Fatty acid biosynthesis (n-C18:1) | Acetoacetyl-ACP + 22 H+ + 7 Malonyl-[acyl-carrier protein] + 15 NADPH -> 7 Acyl carrier protein + 7 CO2 + 8 H2O + 15 NADP+ + Cis-octadec-11-enoyl-[acyl-carrier protein] (n-C18:1) | cytosol | - | WP_012855988.1 and WP_012856227.1 and WP_012857598.1 and WP_012857600.1 | -
KAS15: Beta-ketoacyl-ACP synthase (2) | Acetyl-CoA + H+ + Malonyl-[acyl-carrier protein] -> Acetoacetyl-ACP + CO2 + CoA | cytosol | 2.3.1.180 | WP_012856033.1 or WP_012857867.1 or WP_012857875.1 | -
MACPD: Malonyl-ACP decarboxylase | H+ + Malonyl-[acyl-carrier protein] -> Acetyl-ACP + CO2 | cytosol | 4.1.1.87 | WP_012857867.1 | -
CTECOAI6: 3-cis-2-trans-enoyl-CoA isomerase | Tetradecenoyl-CoA (n-C14:1CoA) <-> Trans-Tetradec-2-enoyl-CoA | cytosol | 5.3.3.8 | WP_012857754.1 | -
ECOAH6: 3-hydroxyacyl-CoA dehydratase (3-hydroxytetradecanoyl-CoA) | (S)-3-Hydroxytetradecanoyl-CoA <-> H2O + Trans-Tetradec-2-enoyl-CoA | cytosol | 4.2.1.74 | - | -
CTECOAI7: 3-cis-2-trans-enoyl-CoA isomerase | Hexadecenoyl-CoA (n-C16:1CoA) <-> Trans-Hexadec-2-enoyl-CoA | cytosol | 5.3.3.8 | WP_012857754.1 | -
CTECOAI8: 3-cis-2-trans-enoyl-CoA isomerase | Octadecenoyl-CoA (n-C18:1CoA) <-> Trans-Octadec-2-enoyl-CoA | cytosol | 5.3.3.8 | WP_012857754.1 | -
ECOAH1: 3-hydroxyacyl-CoA dehydratase (3-hydroxybutanoyl-CoA) | (S)-3-Hydroxybutanoyl-CoA <-> Crotonoyl-CoA + H2O | cytosol | 4.2.1.55 | - | -
HACD1i: 3-hydroxyacyl-CoA dehydrogenase (acetoacetyl-CoA) | (S)-3-Hydroxybutanoyl-CoA + NAD+ -> Acetoacetyl-CoA + H+ + NADH | cytosol | 1.1.1.35 | WP_012857754.1 | -
HACD6i: 3-hydroxyacyl-CoA dehydrogenase (3-oxotetradecanoyl-CoA) | (S)-3-Hydroxytetradecanoyl-CoA + NAD+ -> 3-Oxotetradecanoyl-CoA + H+ + NADH | cytosol | 1.1.1.35 | WP_012857754.1 | -
HACD2: 3-hydroxyacyl-CoA dehydrogenase (3-oxohexanoyl-CoA) | 3-Oxohexanoyl-CoA + H+ + NADH <-> (S)-3-Hydroxyhexanoyl-CoA + NAD+ | cytosol | 1.1.1.35 | - | -
HACD2i: 3-hydroxyacyl-CoA dehydrogenase (3-oxohexanoyl-CoA) | (S)-3-Hydroxyhexanoyl-CoA + NAD+ -> 3-Oxohexanoyl-CoA + H+ + NADH | cytosol | 1.1.1.35 | WP_012857754.1 | -
HACD3: 3-hydroxyacyl-CoA dehydrogenase (3-oxooctanoyl-CoA) | 3-Oxooctanoyl-CoA + H+ + NADH <-> (S)-3-Hydroxyoctanoyl-CoA + NAD+ | cytosol | 1.1.1.35 | - | -
HACD3i: 3-hydroxyacyl-CoA dehydrogenase (3-oxooctanoyl-CoA) | (S)-3-Hydroxyoctanoyl-CoA + NAD+ -> 3-Oxooctanoyl-CoA + H+ + NADH | cytosol | 1.1.1.35 | WP_012857754.1 | -
HACD4: 3-hydroxyacyl-CoA dehydrogenase (3-oxodecanoyl-CoA) | 3-Oxodecanoyl-CoA + H+ + NADH <-> (S)-3-Hydroxydecanoyl-CoA + NAD+ | cytosol | 1.1.1.35 | - | -
HACD4i: 3-hydroxyacyl-CoA dehydrogenase (3-oxodecanoyl-CoA) | (S)-3-Hydroxydecanoyl-CoA + NAD+ -> 3-Oxodecanoyl-CoA + H+ + NADH | cytosol | 1.1.1.35 | WP_012857754.1 | -
HACD5: 3-hydroxyacyl-CoA dehydrogenase (3-oxododecanoyl-CoA) | 3-Oxododecanoyl-CoA + H+ + NADH <-> (S)-3-Hydroxydodecanoyl-CoA + NAD+ | cytosol | 1.1.1.35 | - | -
HACD5i: 3-hydroxyacyl-CoA dehydrogenase (3-oxododecanoyl-CoA) | (S)-3-Hydroxydodecanoyl-CoA + NAD+ -> 3-Oxododecanoyl-CoA + H+ + NADH | cytosol | 1.1.1.35 | WP_012857754.1 | -
HACD7: 3-hydroxyacyl-CoA dehydrogenase (3-oxohexadecanoyl-CoA) | 3-Oxohexadecanoyl-CoA + H+ + NADH <-> (S)-3-Hydroxyhexadecanoyl-CoA + NAD+ | cytosol | 1.1.1.35 | - | -
HACD7i: 3-hydroxyacyl-CoA dehydrogenase (3-oxohexadecanoyl-CoA) | (S)-3-Hydroxyhexadecanoyl-CoA + NAD+ -> 3-Oxohexadecanoyl-CoA + H+ + NADH | cytosol | 1.1.1.35 | WP_012857754.1 | -
HACD8: 3-hydroxyacyl-CoA dehydrogenase (3-oxooctadecanoyl-CoA), peroxisomal | 3-Oxooctadecanoyl-CoA + H+ + NADH <-> (S)-3-Hydroxyoctadecanoyl-CoA + NAD+ | cytosol | 1.1.1.35 | - | -
HACD8i: 3-hydroxyacyl-CoA dehydrogenase (3-oxooctadecanoyl-CoA) | (S)-3-Hydroxyoctadecanoyl-CoA + NAD+ -> 3-Oxooctadecanoyl-CoA + H+ + NADH | cytosol | 1.1.1.35 | WP_012857754.1 | -